Organism: Schizosaccharomyces pombe

Inferred computationally, by protein orthology, from the curated human pathway; names of forms and residue numbers follow that pathway's proteins.

Steps:

Step 1: D-beta hydroxybutyrate+NAD+ <=> acetoacetate+NADH+H+
Reaction: NAD + bHBA -> H+ + NADH + ACA
Takes place in: mitochondrial matrix
Catalyst: BDH1 tetramer, 3-hydroxybutyrate dehydrogenase activity (EC 1.1.1.30)
Where:
  bHBA = (R)-3-hydroxybutyric acid
  ACA = acetoacetic acid
  BDH1 tetramer = complex of 4 BDH1 (SPBC106.03)
Evidence (PubMed): 1639787

Genes (1): SPBC106.03

These steps make up the pathway: Ketone body catabolism
Reactome R-SPO-77108; GO: ketone body catabolic process (GO:0046952)

Parent pathway: Ketone body metabolism

Evidence (PubMed): 21479626